EMBL GEMs Chryseobacterium hominis DSM 19326: Reactions with no subsystem
Organism: Chryseobacterium hominis DSM 19326
14 reactions and 11 genes.

- Nicotinamide adenine dinucleotide phosphate + Butanol => Butanal + H+ + Nicotinamide adenine dinucleotide phosphate - reduced in the cytosol. Alcohol dehydrogenase (butanol) NADP depnedent (EC 1.1.1, 1.1.1.-, 1.1.1.1), encoded by WP_089770151.1.
- Arsenate + Reduced thioredoxin => Arsenite + H2O + Oxidized thioredoxin in the cytosol. Arsenate reductase (thioredoxin) (EC 1.20.4.4), encoded by WP_089770042.1.
- 2 S-Adenosyl-L-methionine + Coproporphyrinogen III + 2 Nicotinamide adenine dinucleotide phosphate - reduced + 2 Ferredoxin (oxidized form 4:2) => 2 CO2 + 2 5'-Deoxyadenosine + 2 H+ + 2 L-Methionine + 2 Nicotinamide adenine dinucleotide phosphate + Protoporphyrinogen IX + 2 Ferredoxin (reduced form 4:2) in the cytosol. Oxygen Independent coproporphyrinogen-III oxidase, encoded by WP_089767611.1.
- 0.000215957 10-Formyltetrahydrofolate + 0.497466 L-Alanine + 0.000215957 S-Adenosyl-L-methionine + 0.286451 L-Arginine + 0.233442 L-Asparagine + 0.233442 L-Aspartate + 52.4155 ATP + 0.00504062 Calcium + 0.00504062 Chloride + 0.000557809 Coenzyme A + 9.68419e-05 Co2+ + 0.129292 CTP + 0.000686609 Cu2+ + 0.0886878 L-Cysteine + 0.0253397 DATP + 0.0261638 DCTP + 0.0261638 DGTP + 0.0253397 DTTP + 0.000215957 Flavin adenine dinucleotide oxidized + 0.00650293 Fe2+ + 0.00756142 Fe3+ + 0.254849 L-Glutamine + 0.254849 L-Glutamate + 0.59329 Glycine + 0.208303 GTP + 47.0666 H2O + 0.0917461 L-Histidine + 0.281354 L-Isoleucine + 0.189029 Potassium + 0.436303 L-Leucine + 0.332324 L-Lysine + 0.148832 L-Methionine + 0.00840103 Magnesium + 0.000215957 5,10-Methylenetetrahydrofolate + 0.000669178 Mn2+ + 9.68419e-05 Menaquinol 8 + 0.00177318 Nicotinamide adenine dinucleotide + 0.000432883 Nicotinamide adenine dinucleotide phosphate + 0.179414 L-Phenylalanine + 0.214074 L-Proline + 0.000215957 Pyridoxal 5'-phosphate + 0.000215957 Riboflavin + 0.208977 L-Serine + 0.004201 Sulfate + 0.000215957 5,6,7,8-Tetrahydrofolate + 0.000215957 Thiamine diphosphate + 0.245675 L-Threonine + 0.0550478 L-Tryptophan + 0.133541 L-Tyrosine + 0.0968419 Undecaprenyl-diphospho-N-acetylmuramoyl-(N-acetylglucosamine)-L-ala-D-glu-meso-2,6-diaminopimeloyl-D-ala-D-ala + 0.139553 UTP + 0.409798 L-Valine + 0.000330231 Zinc => 52.2462 ADP + 52.2462 H+ + 52.242 Phosphate + 0.749462 Diphosphate in the cytosol. Biomass reaction, no gene assigned.
- (S)-3-Hydroxydodecanoyl-CoA <=> H2O + Trans Dodec 2 enoyl CoA in the cytosol. 3 hydroxyacyl CoA dehydratase  3 hydroxydodecanoyl CoA, no gene assigned.
- Acetoacetyl-CoA + H+ + Nicotinamide adenine dinucleotide - reduced <=> Nicotinamide adenine dinucleotide + S 3 Hydroxybutyryl CoA in the cytosol. 3 hydroxyacyl CoA dehydrogenase  acetoacetyl CoA, encoded by WP_089769117.1 or WP_089770936.1.
- S 3 Hydroxybutyryl CoA <=> Crotonoyl-CoA + H2O in the cytosol. 3 hydroxyacyl CoA dehydratase  3 hydroxybutanoyl CoA, no gene assigned.
- Acetoacetyl-CoA + Acetyl-CoA + H2O => Coenzyme A + H+ + Hydroxymethylglutaryl CoA in the cytosol. Hydroxymethylglutaryl CoA synthase (ir) (EC 2.3.3.10), encoded by WP_089768428.1.
- 2 H+ + 2 Nicotinamide adenine dinucleotide phosphate - reduced + Hydroxymethylglutaryl CoA => Coenzyme A + 2 Nicotinamide adenine dinucleotide phosphate + R Mevalonate in the cytosol. Hydroxymethylglutaryl CoA reductase (ir) (EC 1.1.1.34), encoded by WP_089768632.1.
- (S)-2-Acetolactate + H+ + Nicotinamide adenine dinucleotide phosphate - reduced => (R)-2,3-Dihydroxy-3-methylbutanoate + Nicotinamide adenine dinucleotide phosphate in the cytosol. Acetohydroxy acid isomeroreductase (EC 1.1.1.86), encoded by WP_089769221.1.
- 3-Phospho-D-glyceroyl phosphate + ADP <=> 3-Phospho-D-glycerate + ATP in the cytosol. Phosphoglycerate kinase, encoded by WP_089769883.1.
- 3-Phospho-D-glycerate <=> D-Glycerate 2-phosphate in the cytosol. Phosphoglycerate mutase (EC 5.4.2.12), encoded by WP_089768714.1.
- H2O + L Cystathionine => 2-Oxobutanoate + L-Cysteine + Ammonium in the cytosol. Cystathionine g lyase, encoded by WP_089768351.1.
- L-Cysteine + O-Succinyl-L-homoserine => H+ + Succinate + L Cystathionine in the cytosol. O succinylhomoserine lyase  L cysteine, no gene assigned.

Genes: WP_089770151.1, WP_089770042.1, WP_089767611.1, WP_089768351.1, WP_089769117.1, WP_089770936.1, WP_089768632.1, WP_089768428.1, WP_089769221.1, WP_089769883.1, WP_089768714.1